One subsystem of EMBL GEMs Nitratireductor aquibiodomus NL21 JCM 21793, a genome-scale metabolic model of Nitratireductor aquibiodomus NL21 JCM 21793: 79 reactions and 55 genes.
The model file names no subsystems; reactions are grouped by the subsystem or pathway that their identifiers have in BiGG, VMH, KEGG or MetaCyc, so a group may be only a fragment of its pathway.

- ATP => CAMP + Diphosphate in the cytosol. Adenylate cyclase (EC 4.6.1.1), encoded by WP_025030847.1.
- CAMP + H2O => AMP + H+ in the cytosol. 3',5'-cyclic-nucleotide phosphodiesterase (EC 3.1.4.53), encoded by WP_025029360.1 or WP_025030694.1 or WP_025030999.1.
- AMP + H2O => Adenine + Alpha-D-Ribose 5-phosphate in the cytosol. AMP nucleosidase (EC 3.2.2.4), encoded by WP_007008451.1.
- Adenine + H+ + H2O => Hypoxanthine + Ammonium in the cytosol. Adenine deaminase (EC 3.5.4.2), encoded by WP_025029726.1 or WP_025030147.1 or WP_025030352.1.
- H2O + Hypoxanthine + NAD+ => H+ + NADH + Xanthine in the cytosol. Hypoxanthine dehydrogenase (EC 1.17.1.4), encoded by WP_025031788.1 or (WP_025030441.1 and WP_025030442.1).
- Phosphate + Xanthosine <=> Alpha-D-Ribose 1-phosphate + Xanthine in the cytosol. Purine-nucleoside phosphorylase (Xanthosine) (EC 2.4.2.1), encoded by WP_007010601.1 or WP_025031699.1.
- Adenosine + Phosphate <=> Adenine + Alpha-D-Ribose 1-phosphate in the cytosol. Purine-nucleoside phosphorylase (Adenosine) (EC 2.4.2.1), encoded by WP_007010601.1 or WP_025031699.1.
- Adenine + 5-Phospho-alpha-D-ribose 1-diphosphate => AMP + Diphosphate in the cytosol. Adenine phosphoribosyltransferase (EC 2.4.2.8), encoded by WP_025030744.1 or WP_036540130.1.
- Deoxyadenosine + Phosphate <=> 2-Deoxy-D-ribose 1-phosphate + Adenine in the cytosol. Purine-nucleoside phosphorylase (Deoxyadenosine) (EC 2.4.2.1), encoded by WP_007010601.1 or WP_025031699.1.
- Deoxyuridine + Phosphate <=> 2-Deoxy-D-ribose 1-phosphate + Uracil in the cytosol. Deoxyuridine phosphorylase (EC 2.4.2.4), encoded by WP_007010602.1 or WP_025031699.1.
- Deoxyguanosine + Phosphate <=> 2-Deoxy-D-ribose 1-phosphate + Guanine in the cytosol. Purine-nucleoside phosphorylase (Deoxyguanosine) (EC 2.4.2.4), encoded by WP_007010601.1 or WP_025031699.1.
- Deoxyinosine + Phosphate <=> 2-Deoxy-D-ribose 1-phosphate + Hypoxanthine in the cytosol. Purine-nucleoside phosphorylase (Deoxyinosine) (EC 2.4.2.4), encoded by WP_007010601.1 or WP_025031699.1.
- Phosphate + Thymidine <=> 2-Deoxy-D-ribose 1-phosphate + Thymine in the cytosol. Thymidine phosphorylase (EC 2.4.2.4), encoded by WP_007010602.1.
- Hypoxanthine + 5-Phospho-alpha-D-ribose 1-diphosphate => IMP + Diphosphate in the cytosol. Hypoxanthine phosphoribosyltransferase (Hypoxanthine) (EC 2.4.2.8), encoded by WP_007006975.1 or WP_007010095.1.
- H2O + IMP => Inosine + Phosphate in the cytosol. 5'-nucleotidase (IMP) (EC 3.1.3.5), encoded by WP_007010772.1 or WP_025030765.1.
- H2O + Inosine => Hypoxanthine + D-Ribose in the cytosol. Inosine hydrolase (EC 3.2.2.8), encoded by WP_007008114.1.
- Inosine + Phosphate <=> Hypoxanthine + Alpha-D-Ribose 1-phosphate in the cytosol. Purine-nucleoside phosphorylase (Inosine) (EC 2.4.2.15), encoded by WP_007010601.1 or WP_025031699.1.
- Guanosine + Phosphate <=> Guanine + Alpha-D-Ribose 1-phosphate in the cytosol. Purine-nucleoside phosphorylase (Guanosine) (EC 2.4.2.15), encoded by WP_007010601.1 or WP_025031699.1.
- Guanine + H+ + H2O => Ammonium + Xanthine in the cytosol. Guanine deaminase (EC 3.5.4.3), encoded by WP_025031810.1.
- H2O + NAD+ + Xanthine => H+ + NADH + Urate in the cytosol. Xanthine dehydrogenase (EC 1.17.1.4), encoded by WP_025031788.1 or (WP_025030441.1 and WP_025030442.1).
- 5-Phospho-alpha-D-ribose 1-diphosphate + Xanthine => Diphosphate + Xanthosine 5'-phosphate in the cytosol. Xanthine phosphoribosyltransferase (EC 2.4.2.8), encoded by WP_007006975.1.
- H2O + Xanthosine 5'-phosphate => Phosphate + Xanthosine in the cytosol. 5'-nucleotidase (XMP) (EC 3.1.3.5), encoded by WP_007010772.1 or WP_025030765.1.
- H2O + Xanthosine => D-Ribose + Xanthine in the cytosol. Xanthosine hydrolase (EC 3.2.2.1), encoded by WP_007008114.1.
- Guanine + 5-Phospho-alpha-D-ribose 1-diphosphate => GMP + Diphosphate in the cytosol. Guanine phosphoribosyltransferase (EC 2.4.2.8), encoded by WP_007006975.1 or WP_007010095.1 or WP_036540130.1.
- ATP + GMP <=> ADP + GDP in the cytosol. Guanylate kinase (GMP:ATP) (EC 2.7.4.8), encoded by WP_025030203.1.
- GMP + H2O => Guanosine + Phosphate in the cytosol. 5'-nucleotidase (GMP) (EC 3.1.3.5), encoded by WP_007010772.1 or WP_025030765.1.
- 5-Phospho-alpha-D-ribose 1-diphosphate + Uracil => Diphosphate + UMP in the cytosol. Uracil phosphoribosyltransferase (EC 2.4.2.9), encoded by WP_025031130.1.
- H2O + UMP => Phosphate + Uridine in the cytosol. 5'-nucleotidase (UMP) (EC 3.1.3.5), encoded by WP_007010772.1 or WP_025030005.1 or WP_025030765.1 or WP_036540025.1.
- ATP + UMP <=> ADP + UDP in the cytosol. UMP kinase (EC 2.7.4.4), encoded by WP_007006718.1 or WP_025031122.1.
- ATP + H+ + H2O => ITP + Ammonium in the cytosol. ATP amine hydrolysis (spontaneous) (EC 3.5.4.18), spontaneous (no gene).
- H2O + ITP => H+ + IMP + Diphosphate in the cytosol. Nucleoside triphosphate pyrophosphorylase (itp) (EC 3.6.1.8), encoded by WP_025031047.1.
- Cytosine + H+ + H2O => Ammonium + Uracil in the cytosol. Cytosine deaminase (EC 3.5.4.1), encoded by WP_007010070.1.
- ATP + CMP <=> ADP + CDP in the cytosol. Cytidylate kinase (CMP) (EC 2.7.4.25), encoded by WP_025031122.1.
- ATP + CDP <=> ADP + CTP in the cytosol. Nucleoside-diphosphate kinase (ATP:CDP) (EC 2.7.4.6), encoded by WP_025030191.1.
- CTP + H2O => CMP + H+ + Diphosphate in the cytosol. Nucleoside triphosphate pyrophosphorylase (ctp) (EC 3.6.1.8), encoded by WP_025030553.1 or WP_051556141.1.
- CDP + Reduced thioredoxin => DCDP + H2O + Oxidized thioredoxin in the cytosol. Ribonucleoside-diphosphate reductase (CDP) (EC 1.17.4.1), encoded by WP_007009092.1 or (WP_007008944.1 and WP_025030358.1).
- ATP + DCMP <=> ADP + DCDP in the cytosol. Cytidylate kinase (dCMP) (EC 2.7.4.25), encoded by WP_025031122.1.
- ATP + DCDP <=> ADP + DCTP in the cytosol. Nucleoside-diphosphate kinase (ATP:dCDP) (EC 2.7.4.6), encoded by WP_025030191.1.
- DCTP + H+ + H2O => DUTP + Ammonium in the cytosol. DCTP deaminase (EC 3.5.4.13), encoded by WP_025029926.1.
- DUTP + H2O => DUMP + H+ + Diphosphate in the cytosol. DUTP diphosphatase (EC 3.6.1.23), encoded by WP_025031410.1.
- DUMP + H2O => Deoxyuridine + Phosphate in the cytosol. 5'-nucleotidase (dUMP) (EC 3.1.3.89), encoded by WP_025030765.1 or WP_036540025.1.
- ATP + Deoxyuridine => ADP + DUMP + H+ in the cytosol. Deoxyuridine kinase (ATP:Deoxyuridine) (EC 2.7.1.21), encoded by WP_007008707.1.
- DUMP + 5,10-Methylenetetrahydrofolate => 7,8-Dihydrofolate + DTMP in the cytosol. Thymidylate synthase (EC 2.1.1.45), encoded by WP_025030327.1.
- ATP + DTMP <=> ADP + DTDP in the cytosol. DTMP kinase (EC 2.7.4.9), encoded by WP_007009860.1.
- ATP + DTDP <=> ADP + DTTP in the cytosol. Nucleoside-diphosphate kinase (ATP:dTDP) (EC 2.7.4.6), encoded by WP_025030191.1.
- DTMP + H2O => Phosphate + Thymidine in the cytosol. 5'-nucleotidase (dTMP) (EC 3.1.3.89), encoded by WP_007010772.1 or WP_025030765.1 or WP_036540025.1.
- ATP + Thymidine => ADP + DTMP + H+ in the cytosol. Thymidine kinase (ATP:thymidine) (EC 2.7.1.21), encoded by WP_007008707.1.
- ATP + DUMP <=> ADP + DUDP in the cytosol. Uridylate kinase (dUMP) (EC 2.7.4.9), encoded by WP_007006718.1.
- ATP + DUDP <=> ADP + DUTP in the cytosol. Nucleoside-diphosphate kinase (ATP:dUDP) (EC 2.7.4.6), encoded by WP_025030191.1.
- DCTP + H2O => DCMP + H+ + Diphosphate in the cytosol. Nucleoside triphosphate pyrophosphorylase (dctp) (EC 3.6.1.65), encoded by WP_025030553.1 or WP_051556141.1.
- DCMP + H2O => Deoxycytidine + Phosphate in the cytosol. 5'-nucleotidase (dCMP) (EC 3.1.3.89), encoded by WP_007010772.1 or WP_025030765.1.
- Deoxycytidine + H+ + H2O => Deoxyuridine + Ammonium in the cytosol. Deoxycytidine deaminase (EC 3.5.4.5), encoded by WP_007010600.1.
- 2 GTP => 2 Diphosphate + Cyclic diguanosine monophosphate in the cytosol. Diguanylate cyclase, encoded by WP_007009807.1 or WP_025029688.1 or WP_025029771.1 or WP_025029918.1 or WP_025030332.1 or WP_025030435.1 or WP_025030696.1 or WP_036539288.1 or WP_051556114.1.
- GTP + H+ + H2O => Ammonium + XTP in the cytosol. GTP amine hydrolysis (spontaneous), spontaneous (no gene).
- H2O + XTP => H+ + Diphosphate + Xanthosine 5'-phosphate in the cytosol. Nucleoside triphosphate pyrophosphorylase (xtp) (EC 3.6.1.66), encoded by WP_025031047.1.
- H2O + 5-Phosphoguanylyl(3->5)guanosine => 2 GMP + H+ in the cytosol. Linear diguanylate phosphodiesterase, no gene assigned.
- ATP + GDP <=> ADP + GTP in the cytosol. Nucleoside-diphosphate kinase (ATP:GDP) (EC 2.7.4.6), encoded by WP_025030191.1.
- ATP + UDP <=> ADP + UTP in the cytosol. Nucleoside-diphosphate kinase (ATP:UDP) (EC 2.7.4.6), encoded by WP_025030191.1.
- ATP + H+ + Nicotinate D-ribonucleotide <=> Deamino-NAD+ + Diphosphate in the cytosol. Nicotinate-nucleotide adenylyltransferase (EC 2.7.7.18), encoded by WP_081784696.1.
- CMP + H2O => Cytidine + Phosphate in the cytosol. 5'-nucleotidase (CMP) (EC 3.1.3.91), encoded by WP_007010772.1 or WP_025030005.1 or WP_025030765.1.
- Cytidine + H+ + H2O => Ammonium + Uridine in the cytosol. Cytidine deaminase (EC 3.5.4.5), encoded by WP_007010600.1.
- DAMP + H2O => Deoxyadenosine + Phosphate in the cytosol. 5'-nucleotidase (dAMP) (EC 3.1.3.89), encoded by WP_007010772.1 or WP_025030765.1.
- Deoxyadenosine + H+ + H2O => Deoxyinosine + Ammonium in the cytosol. Deoxyadenosine deaminase (EC 3.5.4.4), encoded by WP_025030682.1.
- AMP + H2O => Adenosine + Phosphate in the cytosol. 5'-nucleotidase (AMP) (EC 3.1.3.5), encoded by WP_007010772.1 or WP_025030765.1.
- Adenosine + H+ + H2O => Inosine + Ammonium in the cytosol. Adenosine deaminase (EC 3.5.4.4), encoded by WP_025030682.1.
- Adenosine + ATP => ADP + AMP + H+ in the cytosol. Adenosine kinase (EC 2.7.1.74), encoded by WP_025031050.1.
- GTP + H2O => GMP + H+ + Diphosphate in the cytosol. Nucleoside triphosphate pyrophosphorylase (gtp) (EC 3.6.1.8), encoded by WP_025030553.1.
- ADP + Reduced thioredoxin => DADP + H2O + Oxidized thioredoxin in the cytosol. Ribonucleoside-diphosphate reductase (ADP) (EC 1.17.4.1), encoded by WP_007009092.1 or (WP_007008944.1 and WP_025030358.1).
- ATP + DADP <=> ADP + DATP in the cytosol. Nucleoside-diphosphate kinase (ATP:dADP) (EC 2.7.4.6), encoded by WP_025030191.1.
- DATP + H+ + H2O => DITP + Ammonium in the cytosol. DATP amine hydrolysis (spontaneous), spontaneous (no gene).
- DITP + H2O => DIMP + H+ + Diphosphate in the cytosol. Nucleoside triphosphate pyrophosphorylase (ditp) (EC 3.6.1.66), encoded by WP_025031047.1.
- DIMP + H2O => Deoxyinosine + Phosphate in the cytosol. 5'-nucleotidase (dIMP), encoded by WP_025030765.1.
- GDP + Reduced thioredoxin => DGDP + H2O + Oxidized thioredoxin in the cytosol. Ribonucleoside-diphosphate reductase (GDP) (EC 1.17.4.1), encoded by WP_007009092.1 or (WP_007008944.1 and WP_025030358.1).
- ATP + DGMP <=> ADP + DGDP in the cytosol. Deoxyguanylate kinase (dGMP:ATP) (EC 2.7.4.8), encoded by WP_025030203.1.
- ATP + DGDP <=> ADP + DGTP in the cytosol. Nucleoside-diphosphate kinase (ATP:dGDP) (EC 2.7.4.6), encoded by WP_025030191.1.
- DGTP + H2O => DGMP + H+ + Diphosphate in the cytosol. Nucleoside triphosphate pyrophosphorylase (dgtp) (EC 3.6.1.19), encoded by WP_025030553.1.
- DGMP + H2O => Deoxyguanosine + Phosphate in the cytosol. 5'-nucleotidase (dGMP) (EC 3.1.3.89), encoded by WP_007010772.1 or WP_025030765.1.
- DGTP + H2O => Deoxyguanosine + Inorganic triphosphate in the cytosol. Nucleoside triphosphate tripolyhydrolase (EC 3.1.5.1), encoded by WP_025030772.1.
- Reduced thioredoxin + UDP => DUDP + H2O + Oxidized thioredoxin in the cytosol. Ribonucleoside-diphosphate reductase (UDP) (EC 1.17.4.1), encoded by WP_007009092.1 or (WP_007008944.1 and WP_025030358.1).

Genes: WP_025030682.1, WP_025029726.1, WP_025030147.1, WP_025030352.1, WP_025030847.1, WP_025031050.1, WP_025030744.1, WP_036540130.1, WP_007008451.1, WP_007010070.1, WP_007010600.1, WP_025031122.1, WP_025029926.1, WP_025030203.1, WP_007009807.1, WP_025029688.1, WP_025029771.1, WP_025029918.1, WP_025030332.1, WP_025030435.1, WP_025030696.1, WP_036539288.1, WP_051556114.1, WP_007009860.1, WP_007008707.1, WP_007010602.1, WP_025031699.1, WP_025031410.1, WP_025031810.1, WP_007006975.1, WP_007010095.1, WP_025031788.1, WP_025030441.1, WP_025030442.1, WP_007008114.1, WP_025030191.1, WP_081784696.1, WP_025030765.1, WP_036540025.1, WP_007010772.1, WP_025030005.1, WP_025030553.1, WP_025031047.1, WP_051556141.1, WP_025030772.1, WP_025029360.1, WP_025030694.1, WP_025030999.1, WP_007010601.1, WP_007009092.1, WP_007008944.1, WP_025030358.1, WP_025030327.1, WP_007006718.1, WP_025031130.1

Subsystem: Nucleotide Salvage Pathway